One subsystem of EMBL GEMs Deinococcus deserti VCD115, a genome-scale metabolic model of Deinococcus deserti VCD115: 10 reactions and 7 genes.
The model file names no subsystems; reactions are grouped by the subsystem or pathway that their identifiers have in BiGG, VMH, KEGG or MetaCyc, so a group may be only a fragment of its pathway.

- H2O + Two linked disacharide pentapeptide and tripeptide murein units (uncrosslinked, middle of chain) -> D-Alanine + Two linked disacharide tetrapeptide and tripeptide murein units (uncrosslinked, middle of chain) in the periplasm. Murein D,D-carboxypeptidase (murein5p3p) (periplasm) (EC 3.4.16.4), encoded by WP_012694054.1.
- 2 Undecaprenyl-diphospho-N-acetylmuramoyl-(N-acetylglucosamine)-L-ala-D-glu-meso-2,6-diaminopimeloyl-D-ala-D-ala [cytosol] -> 2 H+ [cytosol] + 2 Undecaprenyl diphosphate [cytosol] + Two linked disacharide pentapeptide murein units (uncrosslinked, middle of chain) [periplasm]. Murein polymerizing transglycosylase, encoded by WP_012692828.1 or WP_012692867.1 or WP_041227582.1 or (WP_012692719.1 and WP_041227582.1).
- Two linked disacharide pentapeptide murein units (uncrosslinked, middle of chain) -> D-Alanine + Two disacharide linked murein units, pentapeptide crosslinked tetrapeptide (A2pm->D-ala) (middle of chain) in the periplasm. Murein crosslinking transpeptidase 1A:(A2pm->D-ala) (periplasm), encoded by WP_012693104.1 or WP_012694881.1 or WP_041227582.1.
- H2O + Two disacharide linked murein units, pentapeptide crosslinked tetrapeptide (A2pm->D-ala) (middle of chain) -> D-Alanine + Two disacharide linked murein units, tetrapeptide corsslinked tetrapeptide (A2pm->D-ala) (middle of chain) in the periplasm. Murein D,D-carboxypeptidase (murein5px4p) (periplasm) (EC 3.4.16.4), encoded by WP_012694054.1.
- Two linked disacharide pentapeptide murein units (uncrosslinked, middle of chain) -> D-Alanyl-D-alanine + Two disacharide linked murein units, pentapeptide corsslinked tripeptide (A2pm->A2pm) (middle of chain) in the periplasm. Murein crosslinking transpeptidase 1B:(A2pm->A2pm) (periplasm), encoded by WP_012693104.1 or WP_041227582.1.
- H2O + Two linked disacharide pentapeptide murein units (uncrosslinked, middle of chain) -> D-Alanine + Two linked disacharide pentapeptide and tetrapeptide murein units (uncrosslinked, middle of chain) in the periplasm. Murein D,D-carboxypeptidase (murein5p5p) (periplasm) (EC 3.4.16.4), encoded by WP_012694054.1.
- H2O + Two linked disacharide pentapeptide and tetrapeptide murein units (uncrosslinked, middle of chain) -> D-Alanine + Two linked disacharide tetrapeptide murein units (uncrosslinked, middle of chain) in the periplasm. Murein D,D-carboxypeptidase (murein5p4p) (periplasm) (EC 3.4.16.4), encoded by WP_012694054.1.
- Undecaprenyl-diphospho-N-acetylmuramoyl-(N-acetylglucosamine)-L-ala-D-glu-meso-2,6-diaminopimeloyl-D-ala-D-ala [cytosol] + Two linked disacharide pentapeptide murein units (uncrosslinked, middle of chain) [periplasm] -> H+ [cytosol] + Undecaprenyl diphosphate [cytosol] + Three linked disacharide pentapeptide murein units (uncrosslinked, middle of chain) [periplasm]. Murein polymerizing transglycosylase 2 (three linked units), encoded by WP_041227582.1 or (WP_012692719.1 and WP_041227582.1).
- Three linked disacharide pentapeptide murein units (uncrosslinked, middle of chain) -> 2 D-Alanine + Three disacharide linked murein units (pentapeptide crosslinked tetrapeptide (A2pm->D-ala) tetrapeptide corsslinked tetrapeptide (A2pm->D-ala)) (middle of chain) in the periplasm. Murein crosslinking transpeptidase 1A:(A2pm->D-ala) (periplasm), encoded by WP_012693104.1 or WP_012694881.1 or WP_041227582.1.
- H2O + Three disacharide linked murein units (pentapeptide crosslinked tetrapeptide (A2pm->D-ala) tetrapeptide corsslinked tetrapeptide (A2pm->D-ala)) (middle of chain) -> D-Alanine + Three disacharide linked murein units (tetrapeptide crosslinked tetrapeptide (A2pm->D-ala) & tetrapeptide corsslinked tetrapeptide (A2pm->D-ala)) (middle of chain) in the periplasm. Murein D,D-carboxypeptidase (murein5px4px4p) (periplasm) (EC 3.4.16.4), encoded by WP_012694054.1.

Subsystem: Murein Biosynthesis